Chronic myeloid leukemia - Prionailurus viverrinus (fishing cat)
KEGG pathway pviv05220
Organism: Prionailurus viverrinus (fishing cat) (Eukaryotes > Animals > Mammals > Carnivora)
Projected from a reference pathway through KEGG orthologs, so not all of it need apply to this organism.
Class: Human Diseases > Cancer: specific types

Interactions and regulation (reference wiring, genes placed by orthology)
ABL1/BCR activates GRB2 and STAT5A/125158439 [STAT5B].
ABL1/BCR activates the complex of CRKL/CRK + CBL and SHC1 group (SHC1, SHC2, SHC3, SHC4) by phosphorylation.
ABL1/BCR acts indirectly on MYC.
The complex of CRKL/CRK + CBL activates PIK3CD group (PIK3CD, PIK3CB, PIK3CA, PIK3R2, PIK3R1, PIK3R3).
PIK3CD group is linked to AKT2/AKT3/AKT1 via Phosphatidylinositol-3,4,5-trisphosphate.
AKT2/AKT3/AKT1 activates CHUK/IKBKB/IKBKG and MDM2 by phosphorylation.
AKT2/AKT3/AKT1 inhibits BAD and CDKN1B by phosphorylation.
BAD inhibits BCL2L1.
CHUK/IKBKB/IKBKG phosphorylates NFKBIA.
MDM2 inhibits TP53.
GRB2 activates GAB2 and SOS1/SOS2.
GAB2 activates PIK3CD group and PTPN11/125174008 [PTPN11].
SOS1/SOS2 activates HRAS/KRAS/NRAS.
HRAS/KRAS/NRAS activates BRAF/RAF1/ARAF.
BRAF/RAF1/ARAF activates MAP2K1/MAP2K2 by phosphorylation.
MAP2K1/MAP2K2 activates MAPK1/MAPK3 by phosphorylation.
STAT5A/125158439 [STAT5B] induces expression of BCL2L1.
NFKB1/RELA dissociates from NFKBIA.
125150882 [CDKN2A] has lost its interaction with MDM2.
TP53 induces expression of CDKN1A.
CDKN1A inhibits the complex of CDK4/CDK6 + CCND1.
The complex of CDK4/CDK6 + CCND1 phosphorylates RB1.
125150882 [CDKN2A] has lost its interaction with the complex of CDK4/CDK6 + CCND1.
TP53 has lost its interaction with CDKN1A, GADD45B/GADD45G/GADD45A, BAX, BAK1, DDB2 and POLK.
E2F1/E2F2/E2F3 dissociates from RB1.
TGFB1/TGFB2/TGFB3 activates the complex of TGFBR2 + TGFBR1.
The complex of TGFBR2 + TGFBR1 activates SMAD3 by phosphorylation.
SMAD4 binds SMAD3.
MECOM activates the complex of HDAC2/HDAC1 + CTBP2/CTBP1.
MECOM/RUNX1 activates the complex of HDAC2/HDAC1 + CTBP2/CTBP1.

Genes
PIK3CD (125172980): phosphatidylinositol 4,5-bisphosphate 3-kinase catalytic subunit delta isoform isoform X1 [K00922; EC 2.7.1.153]
PIK3CB (125174838): phosphatidylinositol 4,5-bisphosphate 3-kinase catalytic subunit beta isoform [K00922; EC 2.7.1.153]
PIK3CA (125175184): phosphatidylinositol 4,5-bisphosphate 3-kinase catalytic subunit alpha isoform [K00922; EC 2.7.1.153]
CDK4 (125170174): cyclin-dependent kinase 4 isoform X1 [K02089; EC 2.7.11.22]
CDK6 (125161240): cyclin-dependent kinase 6 [K02091; EC 2.7.11.22]
BAD (125176067): bcl2-associated agonist of cell death [K02158]
BAX (125152529): apoptosis regulator BAX [K02159]
NFKB1 (125163593): nuclear factor NF-kappa-B p105 subunit isoform X1 [K02580]
PIK3R2 (125150373): phosphatidylinositol 3-kinase regulatory subunit beta [K02649]
PIK3R1 (125161995): phosphatidylinositol 3-kinase regulatory subunit alpha isoform X1 [K02649]
PIK3R3 (125172124): phosphatidylinositol 3-kinase regulatory subunit gamma isoform X1 [K02649]
HRAS (125146782): GTPase HRas isoform X1 [K02833]
SOS1 (125161831): son of sevenless homolog 1 isoform X1 [K03099]
SOS2 (125167677): son of sevenless homolog 2 isoform X1 [K03099]
POLK (125157236): DNA polymerase kappa [K03511; EC 2.7.7.7]
GRB2 (125151442): growth factor receptor-bound protein 2 [K04364]
BRAF (125152888): serine/threonine-protein kinase B-raf isoform X1 [K04365; EC 2.7.11.1]
RAF1 (125152491): RAF proto-oncogene serine/threonine-protein kinase isoform X1 [K04366; EC 2.7.11.1]
MAP2K1 (125167652): dual specificity mitogen-activated protein kinase kinase 1 [K04368; EC 2.7.12.2]
MAP2K2 (125149335): dual specificity mitogen-activated protein kinase kinase 2 [K04369; EC 2.7.12.2]
MAPK1 (125149069): mitogen-activated protein kinase 1 [K04371; EC 2.7.11.24]
MAPK3 (125154521): mitogen-activated protein kinase 3 isoform X1 [K04371; EC 2.7.11.24]
MYC (125156689): myc proto-oncogene protein [K04377]
TGFBR2 (125174825): TGF-beta receptor type-2 [K04388; EC 2.7.11.30]
GADD45B (125148154): growth arrest and DNA damage-inducible protein GADD45 beta [K04402]
GADD45G (125150419): growth arrest and DNA damage-inducible protein GADD45 gamma [K04402]
GADD45A (125173744): growth arrest and DNA damage-inducible protein GADD45 alpha [K04402]
CRKL (125149234): crk-like protein [K04438]
CRK (125152159): adapter molecule crk isoform X1 [K04438]
TP53 (125151405): cellular tumor antigen p53 [K04451]
AKT2 (125152911): RAC-beta serine/threonine-protein kinase isoform X1 [K04456; EC 2.7.11.1]
AKT3 (125155304): RAC-gamma serine/threonine-protein kinase isoform X1 [K04456; EC 2.7.11.1]
AKT1 (125167750): RAC-alpha serine/threonine-protein kinase [K04456; EC 2.7.11.1]
MECOM (125174966): histone-lysine N-methyltransferase MECOM isoform X1 [K04462; EC 2.1.1.367]
CHUK (125147812): inhibitor of nuclear factor kappa-B kinase subunit alpha isoform X1 [K04467; EC 2.7.11.10]
CTBP2 (125148026): C-terminal-binding protein 2 isoform X1 [K04496; EC 1.1.1.428]
CTBP1 (125159188): C-terminal-binding protein 1 isoform X1 [K04496; EC 1.1.1.428]
SMAD4 (125148629): mothers against decapentaplegic homolog 4 [K04501]
CCND1 (125176918): G1/S-specific cyclin-D1 [K04503]
BCL2L1 (125162001): bcl-2-like protein 1 [K04570]
TGFBR1 (125150521): TGF-beta receptor type-1 isoform X1 [K04674; EC 2.7.11.30]
CBL (125176046): E3 ubiquitin-protein ligase CBL isoform X1 [K04707; EC 2.3.2.27]
NFKBIA (125168989): NF-kappa-B inhibitor alpha [K04734]
RELA (125176511): transcription factor p65 [K04735]
HDAC2 (125165735): histone deacetylase 2 [K06067; EC 3.5.1.98]
HDAC1 (125172179): histone deacetylase 1 isoform X1 [K06067; EC 3.5.1.98]
SHC1 (125155101): SHC-transforming protein 1 isoform X1 [K06279]
RB1 (125163349): retinoblastoma-associated protein isoform X1 [K06618]
ABL1 (125150238): tyrosine-protein kinase ABL1 isoform X1 [K06619; EC 2.7.10.2]
E2F3 (125166006): transcription factor E2F3 isoform X1 [K06620]
125150882: cyclin-dependent kinase inhibitor 2A-like [K06621]
CDKN1B (125170074): cyclin-dependent kinase inhibitor 1B [K06624]
CDKN1A (125166021): cyclin-dependent kinase inhibitor 1 [K06625]
MDM2 (125170075): E3 ubiquitin-protein ligase Mdm2 isoform X1 [K06643; EC 2.3.2.27]
IKBKB (125163712): inhibitor of nuclear factor kappa-B kinase subunit beta isoform X1 [K07209; EC 2.7.11.10]
IKBKG (125159286): NF-kappa-B essential modulator isoform X1 [K07210]
PTPN11 (125149114): tyrosine-protein phosphatase non-receptor type 11 [K07293; EC 3.1.3.48]
125174008: tyrosine-protein phosphatase non-receptor type 11 [K07293; EC 3.1.3.48]
KRAS (125170295): GTPase KRas [K07827]
NRAS (125171937): GTPase NRas [K07828]
GAB2 (125176197): GRB2-associated-binding protein 2 [K08091]
RUNX1 (125175497): runt-related transcription factor 1 isoform X1 [K08367]
ARAF (125157334): serine/threonine-protein kinase A-Raf [K08845; EC 2.7.11.1]
BCR (125148878): breakpoint cluster region protein isoform X1 [K08878; EC 2.7.11.1]
E2F2 (125173475): transcription factor E2F2 isoform X1 [K09389]
DDB2 (125176371): DNA damage-binding protein 2 isoform X1 [K10140]
STAT5A (125158438): signal transducer and activator of transcription 5A [K11223]
125158439: signal transducer and activator of transcription 5B isoform X1 [K11224]
TGFB1 (125152868): transforming growth factor beta-1 proprotein isoform X1 [K13375]
TGFB2 (125155525): transforming growth factor beta-2 proprotein isoform X1 [K13376]
TGFB3 (125168683): transforming growth factor beta-3 proprotein isoform X1 [K13377]
BAK1 (125166045): bcl-2 homologous antagonist/killer [K14021]
SHC2 (125159758): SHC-transforming protein 2 isoform X1 [K17447]
SHC3 (125150616): SHC-transforming protein 3 [K17448]
SHC4 (125168731): SHC-transforming protein 4 [K17449]
E2F1 (125162284): transcription factor E2F1 isoform X1 [K17454]
SMAD3 (125168330): mothers against decapentaplegic homolog 3 isoform X1 [K23605]
